1D-myo-inositol hexakisphosphate biosynthesis V (from Ins(1,3,4)P3)

Organism: Zea mays CML277
Source: MaizeGDB_E2P2_CML277 E2P2 pathway table (computationally predicted pathway/genome database)

Reactions in order:
1. D-myo-inositol (1,3,4)-trisphosphate + ATP => H+ + D-myo-inositol (1,3,4,6)-tetrakisphosphate + ADP (EC 2.7.1.159; 2.7.1.133-RXN)
   no enzyme is linked to this step in the database
2. D-myo-inositol (1,3,4,6)-tetrakisphosphate + ATP => H+ + D-myo-inositol 1,3,4,5,6-pentakisphosphate + ADP (EC 2.7.1.140; 2.7.1.140-RXN)
   enzyme: inositol-tetrakisphosphate 5-kinase, encoded by Zm00024ab050490, Zm00024ab065720, Zm00024ab157780, Zm00024ab218430, Zm00024ab246570
3. D-myo-inositol (1,3,4)-trisphosphate + ATP => H+ + D-myo-inositol (1,3,4,5)-tetrakisphosphate + ADP (EC 2.7.1.159; 2.7.1.139-RXN)
   enzyme: inositol-1,3,4-trisphosphate 5/6-kinase, encoded by Zm00024ab024990, Zm00024ab025860, Zm00024ab056690, Zm00024ab097700, Zm00024ab171180, Zm00024ab219280, Zm00024ab244020, Zm00024ab245220, Zm00024ab325270, Zm00024ab327860, Zm00024ab407780, Zm00024ab423890
4. D-myo-inositol (1,3,4,5)-tetrakisphosphate + ATP => H+ + D-myo-inositol 1,3,4,5,6-pentakisphosphate + ADP (EC 2.7.1.151; RXN-7184)
   enzyme: inositol-polyphosphate multikinase, encoded by Zm00024ab050490, Zm00024ab065720, Zm00024ab157780, Zm00024ab218430, Zm00024ab246570
5. ATP + D-myo-inositol 1,3,4,5,6-pentakisphosphate => ADP + phytate + H+ (EC 2.7.1.158; RXN-7163)
   enzyme: inositol-pentakisphosphate 2-kinase, encoded by Zm00024ab068530, Zm00024ab443270
   follows step 2

Genes (19): Zm00024ab050490, Zm00024ab065720, Zm00024ab157780, Zm00024ab218430, Zm00024ab246570, Zm00024ab024990, Zm00024ab025860, Zm00024ab056690, Zm00024ab097700, Zm00024ab171180, Zm00024ab219280, Zm00024ab244020, Zm00024ab245220, Zm00024ab325270, Zm00024ab327860, Zm00024ab407780, Zm00024ab423890, Zm00024ab068530, Zm00024ab443270

Identifier: PWY-6554
Synonyms: phytate biosynthesis
Pathway class: Phytate Biosynthesis
Linked pathways: phytate -> inositol diphosphates biosynthesis
Evidence in the reference record: computational

Summary (from the reference record of this pathway):
Summary from MetaCyc: General Background 1D-myo-inositol 1,2,3,4,5,6-hexakisphosphate (phytate, phytic acid) is one of the most prevalent forms of phosphorylated inositols in the eukaryotic cell, with a total concentration of 15-100 μM [PMID 3426614, 1684044, 8435066]. It's cellular distribution is not completely known - some of it is soluble, some is "wall-papered" around membranes, while some is bound to proteins [PMID 9838040]. In plant seeds, large amount of phytate are complexed with cations and deposited as globular inclusions in membrane-bound storage bodies [PMID 15700415]. The compound has been proposed to have a number of signaling roles, including regulation of insulin exocytosis [PMID 9114007], regulation of nuclear mRNA export [PMID 10390371, 10683435], binding of the clathrin assembly proteins AP2 and AP3 [PMID 1849645, 1371119], inhibition of clathrin cage assembly [PMID 7814377, 7829485], and inhibition of serine and threonine protein phosphatases that are thought to regulate L-type Ca2+ channels [PMID 9334307]. About This Pathway In plant cells phytate serves as a storage form of myo-inositol, phosphate and mineral nutrients for utilization during seed germination and seedling growth. It is deposited within single-membrane storage organelles referred to as protein bodies and is usually present as mixed complexes with different cations, including K+, Mg2+, Ca2+, Fe2+, and Zn2+, known as phytin [PMID 11590064, 8744268]. Although phytin only makes up about 1% of the seed weight, it may contain up to 80% of the total seed phosphorus [PMID 15700415]. Phytate is also present in other plant tissues and organs such as pollen, roots, tuber and turions in smaller quantities [PMID 14568069]. One phytate biosynthetic pathway found in plants proceeds from D-myo-inositol (1,4,5)-trisphosphate (produced by phospholipase C) as described in 1D-myo-inositol hexakisphosphate biosynthesis I (from Ins(1,4,5)P3) by a series of successive phosphorylations carried out by only two enzymes. A second, indirect pathway, has been suggested to occur via D-myo-inositol (1,3,4)-trisphosphate. The pathway is indirect because D-myo-inositol (1,3,4)-trisphosphate itself is produced from D-myo-inositol (1,4,5)-trisphosphate (see D-myo-inositol (1,3,4)-trisphosphate biosynthesis). However, once formed, D-myo-inositol (1,3,4)-trisphosphate can be phosphorylated by inositol-tetrakisphosphate 1-kinase [multifunctional] (AT5G16760.1), an enzyme that does not recognize D-myo-inositol (1,4,5)-trisphosphate as substrate [PMID 14568069]. The products of AT5G16760.1 are then phosphorylated further by the same enzymes used in 1D-myo-inositol hexakisphosphate biosynthesis I (from Ins(1,4,5)P3).
